Target: Larp7
Organism: Mus musculus (translated from human by orthology)
Identifier: Q05CL8
Protein name: La-related protein 7

Regulation collected from pathway and interaction resources:
- Atm (Serine-protein kinase ATM) inhibits Larp7 [PhosphoSite, SIGNOR, SPIKE; PMID 32726637, 17525332]
- Foxp3 (Forkhead box protein P3) regulates transcription of Larp7 [HTRIdb; PMID 20554955]
- Phosphorylation at Thr441 by Atm [PhosphoSite, SIGNOR; PMID 32726637]
- Binding partners, no direction known: Cdk9 [HINT, IntAct, SPIKE; PMID 18281698, 18483487, 20562857, 26659056, 32707033, 33961781, 35271311]; Ddx21 [HINT, IntAct; PMID 25470060, 33961781, 35271311]; Oasl1 [HINT, IntAct; PMID 30833792, 33961781]